Organism: Aplosporella prunicola CBS 121167. Proteins placed by automatic annotation (unreviewed entries).

Sub-pathway: acetoacetyl-CoA from succinyl-CoA
Step 1 of 1: 3-oxoacid CoA-transferase (EC 2.8.3.5). Genes: K452DRAFT_293709 (A0A6A6BX06)
  a 3-oxo acid + succinyl-CoA = a 3-oxoacyl-CoA + succinate [RHEA:24564]

Pathway: succinyl-CoA degradation (ketone metabolism) in Aplosporella prunicola CBS 121167.
